One subsystem of phaeogem Chrysoparadoxa australica, a genome-scale metabolic model of Chrysoparadoxa australica: 4 reactions and 4 genes.

- H2O + L-arabinono-1,4-lactone => H+ + L-arabinonate in the cytosol. L-Arabinono-1,4-lactone lactonohydrolase, encoded by (C_australica_Contig_4861_2_1) or (C_australica_Contig_18879_1_1).
- L-arabinonate => H2O + 2-dehydro-3-deoxy-L-pentonate in the cytosol. L-arabinonate dehydratase, encoded by C_australica_Contig_5404_1_1.
- 2-dehydro-3-deoxy-L-pentonate + NAD+ => 5-hydroxy-2,4-dioxopentanoate + H+ + NADH in the cytosol. RXN-22814, encoded by C_australica_Contig_3231_2_1.
- L-Arabinofuranose <=> L-Arabinose in the cytosol. RXN-14809, no gene assigned.

Genes: C_australica_Contig_5404_1_1, C_australica_Contig_4861_2_1, C_australica_Contig_18879_1_1, C_australica_Contig_3231_2_1

Subsystem: L-arabinose degradation V